Glycine, serine and threonine metabolism in Flammeovirga pacifica WPAGA1
Subsystem of EMBL GEMs Flammeovirga pacifica WPAGA1, a genome-scale metabolic model of Flammeovirga pacifica WPAGA1. It holds 3 reactions and 2 genes.
The model file names no subsystems; reactions are grouped by the subsystem or pathway that their identifiers have in BiGG, VMH, KEGG or MetaCyc, so a group may be only a fragment of its pathway.

reaction | equation | compartment | EC | gene rule | PMID
Betaine-aldehyde dehydrogenase | Betaine aldehyde + H2O + NAD+ → Glycine betaine + 2 H+ + NADH | cytosol | 1.2.1.8 | WP_044228748.1 | -
L-cysteine | Hydrogen sulfide + L-Serine → L-Cysteine + H2O | cytosol | 4.2.1.22 | WP_044226104.1 | -
Glycine-cleavage complex | Glycine + H+ + Lipoylprotein → CO2 + S Aminomethyldihydrolipoylprotein | cytosol | 1.4.4.2 | - | -

Genes: WP_044228748.1, WP_044226104.1